Sulfate assimilation in Moesziomyces aphidis

Class: Sulfur metabolism. Proteins placed by automatic annotation (unreviewed entries).

Member: adenylyl-sulfate kinase (EC 2.7.1.25); sulfate adenylyltransferase (EC 2.7.7.4). Genes: MET3 (PaG_04088, W3VIV4)
  adenosine 5'-phosphosulfate + ATP = 3'-phosphoadenylyl sulfate + ADP + H(+) [RHEA:24152]
  sulfate + ATP + H(+) = adenosine 5'-phosphosulfate + diphosphate [RHEA:18133]
